Protein biosynthesis > translation elongation > eEF2 mRNA-translocation factor activity > regulatory eEF2 diphthamide-modification > diphthamide biosynthesis chaperone (DPH3)
Spirodela polyrhiza, MapMan bin assignment (MapMan store resource 545)

Identifier: 17.4.2.2.3
Parent bin: Protein biosynthesis > translation elongation > eEF2 mRNA-translocation factor activity > regulatory eEF2 diphthamide-modification

Genes assigned to this bin (1):
- spipo31g0005400
